Peroxisomal fatty acid beta-oxidation in Mucor circinelloides 1006PhL

Class: Lipid metabolism. Proteins placed by automatic annotation (unreviewed entries).

Member: acyl-CoA oxidase (EC 1.3.3.6). Genes: HMPREF1544_11631 (S2IWF8), HMPREF1544_09455 (S2J123), HMPREF1544_08550 (S2J8D5), HMPREF1544_11939 (S2JFQ3), HMPREF1544_03986 (S2JG01), HMPREF1544_04197 (S2JKC6), HMPREF1544_04049 (S2JL21), HMPREF1544_08343 (S2JQQ2)
  a 2,3-saturated acyl-CoA + O2 = a (2E)-enoyl-CoA + H2O2 [RHEA:38959]
